A KEGG organism pathway
Organism: Enterobacter hormaechei subsp. hormaechei (Prokaryotes > Bacteria > Enterobacteria > Enterobacter)
Genes are placed on KEGG's reference pathway by orthology. The organism may not use every step.

Reaction sequence 1
(1) D-Ribulose 5-phosphate + Formaldehyde <=> D-arabino-Hex-3-ulose 6-phosphate (R05338, EC 4.1.2.43). Catalysed by 3-hexulose-6-phosphate synthase: LI64_16165.
(2) D-arabino-Hex-3-ulose 6-phosphate <=> D-Fructose 6-phosphate (R05339, EC 5.3.1.27). Catalysed by 6-phospho-3-hexuloisomerase: LI64_16170.
(3) D-Fructose 6-phosphate => D-Fructose 1,6-bisphosphate. ATP + D-Fructose 6-phosphate <=> ADP + D-Fructose 1,6-bisphosphate (R00756, EC 2.7.1.11). Catalysed by 6-phosphofructokinase 1: LI64_21395; 6-phosphofructokinase 2: LI64_09190.
(4) D-Fructose 1,6-bisphosphate <=> D-Glyceraldehyde 3-phosphate. D-Fructose 1,6-bisphosphate <=> Glycerone phosphate + D-Glyceraldehyde 3-phosphate (R01068, EC 4.1.2.13). Catalysed by fructose-bisphosphate aldolase, class II: LI64_01855, LI64_17500; fructose-bisphosphate aldolase, class I: LI64_14085.

Reaction sequence 2
(1) 3-Phospho-D-glycerate => 3-Phosphonooxypyruvate. 3-Phospho-D-glycerate + NAD+ <=> 3-Phosphonooxypyruvate + NADH + H+ (R01513, EC 1.1.1.95). Catalysed by D-3-phosphoglycerate dehydrogenase / 2-oxoglutarate reductase: LI64_17470, LI64_20530.
(2) 3-Phosphonooxypyruvate => O-Phospho-L-serine. O-Phospho-L-serine + 2-Oxoglutarate <=> 3-Phosphonooxypyruvate + L-Glutamate (R04173, EC 2.6.1.52). Catalysed by phosphoserine aminotransferase: LI64_07810.
(3) O-Phospho-L-serine => L-Serine. O-Phospho-L-serine + H2O <=> L-Serine + Orthophosphate (R00582, EC 3.1.3.3). Catalysed by phosphoserine phosphatase: serB (LI64_03280).

Further reactions
* Glycine => L-Serine. 5,10-Methylenetetrahydrofolate + Glycine + H2O <=> Tetrahydrofolate + L-Serine (R00945, EC 2.1.2.1). Catalysed by glycine hydroxymethyltransferase: LI64_15805.
* 2-Phospho-D-glycerate <=> Phosphoenolpyruvate. 2-Phospho-D-glycerate <=> Phosphoenolpyruvate + H2O (R00658, EC 4.2.1.11). Catalysed by enolase 1/2/3: eno (LI64_16845).
* Phosphoenolpyruvate => Oxaloacetate. Orthophosphate + Oxaloacetate <=> H2O + Phosphoenolpyruvate + CO2 (R00345, EC 4.1.1.31). Catalysed by phosphoenolpyruvate carboxylase: LI64_21255.
* Oxaloacetate => (S)-Malate. (S)-Malate + NAD+ <=> Oxaloacetate + NADH + H+ (R00342, EC 1.1.1.37). Catalysed by malate dehydrogenase: LI64_19330.
* Acetate <=> Acetyl phosphate. ATP + Acetate <=> ADP + Acetyl phosphate (R00315, EC 2.7.2.1). Catalysed by acetate kinase: LI64_14830.
* Acetyl phosphate <=> Acetyl-CoA. Acetyl-CoA + Orthophosphate <=> CoA + Acetyl phosphate (R00230, EC 2.3.1.8). Catalysed by phosphate acetyltransferase: LI64_14835.
* Acetate <=> Acetyl-CoA. ATP + Acetate + CoA <=> AMP + Diphosphate + Acetyl-CoA (R00235, EC 6.2.1.1). Catalysed by acetyl-CoA synthetase: LI64_01815.
* (2R)-3-Sulfolactate => 3-Sulfopyruvate. (2R)-3-Sulfolactate + NAD+ <=> 3-Sulfopyruvate + NADH + H+ (R07136, EC 1.1.1.37). Catalysed by malate dehydrogenase: LI64_19330.
* D-Fructose 1,6-bisphosphate => D-Fructose 6-phosphate. D-Fructose 1,6-bisphosphate + H2O <=> D-Fructose 6-phosphate + Orthophosphate (R00762, EC 3.1.3.11). Catalysed by fructose-1,6-bisphosphatase II: LI64_21355; fructose-1,6-bisphosphatase I: LI64_02520.
* L-Serine => 5,10-Methylenetetrahydromethanopterin. L-Serine + 5,6,7,8-Tetrahydromethanopterin <=> 5,10-Methylenetetrahydromethanopterin + Glycine + H2O (R09099, EC 2.1.2.1). Catalysed by glycine hydroxymethyltransferase: LI64_15805.
* 2-Phospho-D-glycerate <=> 3-Phospho-D-glycerate (R01518, EC 5.4.2.11, 5.4.2.12). Catalysed by 2,3-bisphosphoglycerate-dependent phosphoglycerate mutase: gpmA (LI64_06895); 2,3-bisphosphoglycerate-independent phosphoglycerate mutase: LI64_00840; 2,3-bisphosphoglycerate-dependent phosphoglycerate mutase: LI64_03325.
* Formate => CO2. Formate + NAD+ <=> H+ + CO2 + NADH (R00519, EC 1.17.1.9). Catalysed by formate dehydrogenase major subunit: LI64_21560, LI64_21565; formate dehydrogenase iron-sulfur subunit: LI64_21570; formate dehydrogenase subunit gamma: LI64_21575.
* CO2 => Formate. CO2 + Hydrogen <=> Formate (R12754, EC 1.17.98.5). Catalysed by formate dehydrogenase (hydrogenase) / hydrogen-dependent carbon dioxide reductase: LI64_01835, LI64_01840.
* Pyruvate => Phosphoenolpyruvate. ATP + Pyruvate + H2O <=> AMP + Phosphoenolpyruvate + Orthophosphate (R00199, EC 2.7.9.2). Catalysed by pyruvate, water dikinase: LI64_09310.
* Formaldehyde => Formate. Formaldehyde + NAD+ + H2O <=> Formate + NADH + H+ (R00604, EC 1.2.1.46). Catalysed by glutathione-independent formaldehyde dehydrogenase: LI64_18130.
* S-(Hydroxymethyl)glutathione => S-Formylglutathione. S-(Hydroxymethyl)glutathione + NAD+ <=> S-Formylglutathione + NADH + H+ (R06983, EC 1.1.1.284). Catalysed by S-(hydroxymethyl)glutathione dehydrogenase / alcohol dehydrogenase: LI64_11740, LI64_17920, LI64_23280.
* S-Formylglutathione => Formate. S-Formylglutathione + H2O <=> Formate + Glutathione (R00527, EC 3.1.2.12). Catalysed by S-formylglutathione hydrolase: LI64_14370, LI64_17930, LI64_23270.

Compounds on the reference map, across all species
CO2; Pyruvate; Acetyl-CoA; Acetate; Oxaloacetate; Glycine; Glyoxylate; Formate; L-Serine; Formaldehyde; Phosphoenolpyruvate; L-Tyrosine; D-Fructose 6-phosphate; Tetrahydrofolate; Glycerone phosphate; D-Glyceraldehyde 3-phosphate; Methanol; 5,10-Methylenetetrahydrofolate; (S)-Malate; Hydroxypyruvate; Glycerone; 3-Phospho-D-glycerate; D-Ribulose 5-phosphate; Methylamine; Acetyl phosphate; D-Xylulose 5-phosphate; CO; D-Glycerate; 2-Oxoadipate; D-Fructose 1,6-bisphosphate; Tyramine; Dimethylamine; Trimethylamine; Sulfoacetaldehyde; 2-Phospho-D-glycerate; Methanofuran; Coenzyme F420; Formylmethanofuran; O-Phospho-L-serine; S-Formylglutathione; N-Methyl-L-glutamate; Reduced coenzyme F420; Trimethylamine N-oxide; 5,6,7,8-Tetrahydromethanopterin; 5-Formyl-5,6,7,8-tetrahydromethanopterin; Methane; 3-Phosphonooxypyruvate; Coenzyme M; 2-(Methylthio)ethanesulfonate; 5,10-Methenyltetrahydromethanopterin; L-Malyl-CoA; 5,10-Methylenetetrahydromethanopterin; 5-Methyl-5,6,7,8-tetrahydromethanopterin; Coenzyme B; 5-Amino-6-(1-D-ribitylamino)uracil; Coenzyme M 7-mercaptoheptanoylthreonine-phosphate heterodisulfide; 3-Sulfopyruvate; D-arabino-Hex-3-ulose 6-phosphate; (2R)-O-Phospho-3-sulfolactate; (2R)-3-Sulfolactate; S-(Hydroxymethyl)glutathione; (R)-(Homo)2-citrate; 2-Oxopimelate; 2-Oxosuberate; 7-Oxoheptanoic acid; 7-Mercaptoheptanoic acid; 7-Mercaptoheptanoylthreonine; (-)-threo-Iso(homo)2-citrate; (R)-(Homo)3-citrate; (-)-threo-Iso(homo)3-citrate; 5-Methyl-H4SPT; Tetrahydrosarcinapterin; Coenzyme F420-3; Coenzyme F420-1; Coenzyme F420-0; 7,8-Didemethyl-8-hydroxy-5-deazariboflavin; (2S)-Lactyl-2-diphospho-5'-guanosine; (2S)-2-Phospholactate; cis-(Homo)2-aconitate; cis-(Homo)3-aconitate; gamma-Glutamyltyramine; (5-Formylfuran-3-yl)methyl phosphate; [5-(Aminomethyl)furan-3-yl]methyl phosphate; [5-(Aminomethyl)furan-3-yl]methyl diphosphate; (4-{4-[2-(gamma-L-Glutamylamino)ethyl]phenoxymethyl}furan-2-yl)methanamine; 5-Amino-5-(4-hydroxybenzyl)-6-(D-ribitylimino)-5,6-dihydrouracil; Dehydro coenzyme F420-0; Enolpyruvoyl-2-diphospho-5'-guanosine

Name of this pathway: Methane metabolism - Enterobacter hormaechei subsp. hormaechei
KEGG pathway eclz00680
Class: Metabolism > Energy metabolism

Methane is metabolized principally by methanotrophs and methanogens in the global carbon cycle. Methanotrophs consume methane as the only source of carbon, while methanogens produce methane as a metabolic byproduct. Methylotrophs, which are microorganisms that can obtain energy for growth by oxidizing one-carbon compounds, such as methanol and methane, are situated between methanotrophs and methanogens. Methanogens can obtain energy for growth by converting a limited number of substrates to methane under anaerobic conditions. Three types of methanogenic pathways are known: CO2 to methane, methanol to methane, and acetate to methane. Methanogens use 2-mercaptoethanesulfonate (CoM; coenzyme M) as the terminal methyl carrier in methanogenesis and have four enzymes for CoM biosynthesis. Coenzyme B-Coenzyme M heterodisulfide reductase (Hdr), requiring for the final reaction steps of methanogenic pathway, is divided into two types: cytoplasmic HdrABC in most methanogens and membrane-bound HdrED in Methanosarcina species. In methanotrophs and methyltrophs methane is oxidized to form formaldehyde, which is at the diverging point for further oxidation to CO2 for energy source and assimilation for biosynthesis. There are three pathways that convert formaldehyde to C2 or C3 compounds: serine pathway, ribulose monophosphate pathway, and xylulose monophosphate pathway. The first two pathways are found in prokaryotes and the third is found in yeast. As a special case of methylotrophs, various amines can be used as carbon sources in trimethylamine metabolism.

Modules complete in this genome
* Serine biosynthesis, glycerate-3P => serine (M00020)
* Formaldehyde assimilation, ribulose monophosphate pathway (M00345)

Related pathways
* Glycolysis / Gluconeogenesis; Pentose phosphate pathway; Glycine, serine and threonine metabolism; Lysine biosynthesis; Glyoxylate and dicarboxylate metabolism; Other carbon fixation pathways; Riboflavin metabolism; Folate biosynthesis; Nitrogen metabolism; Sulfur metabolism
